Clusters of the STRING functional association network
Organism: Oryctolagus cuniculus

Antigen processing and presentation of endogenous peptide antigen, and Calreticulin: PDIA3, TAP1, G1SR88_RABIT, B2M, LOC100337728, TAP2, CALR, KLRD1, TAPBP, LOC100355380, LOC100349085
MHC class I protein complex, and MHC class Ib receptor activity: G1SR88_RABIT, B2M, LOC100337728, KLRD1, LOC100355380, LOC100349085
MHC class I peptide loading complex: PDIA3, TAP1, TAP2, CALR, TAPBP
Asthma, and IgG binding: LOC100358696, MS4A2, IGHM-2, FCER1A, G1TYN5_RABIT, IGHM-3, LOC100337909, FCGR2A, ENSOCUP00000035377, LOC100338913, ENSOCUP00000037393, ENSOCUP00000041377
Fc-gamma receptor signaling pathway, and African trypanosomiasis: LOC100358696, LOC100337909, ENSOCUP00000035377, LOC100338913, ENSOCUP00000037393, ENSOCUP00000041377
Toll-like receptor signaling pathway, and TAK1-dependent IKK and NF-kappa-B activation: NLRC5, TRAF4, RIPK2, MAP3K7, TLR4, PELI2, IRAK2, TLR2, TRAF3, TLR10, ERBIN, ECSIT, REL, NOD1, NFKB2, TLR6, MAP3K8, LY86, IKBKB, TAB3, TNIP2, TAB2, NOD2, IRAK3, MAP3K20, NFKBIA, CD180, NFKBID, TLR3, PIR, TAB1, TICAM2, TLR1, NFKBIB, TANK, NLRX1, G1U1Z9_RABIT, NFKB1, TRAF6, TLR8, MAVS, CARD6, STING1, IRAK1, NFKBIE, MAP2K3, CHUK, IRAK4, TIRAP, BCL3, MYD88, PELI1, TBK1, PELI3, UNC93B1, IKBKG, ENSOCUP00000046340, TLR9
Mixed, incl. Toll-like receptor signaling pathway, and IRAK2 mediated activation of TAK1 complex: NLRC5, TRAF4, RIPK2, MAP3K7, TLR4, PELI2, IRAK2, TLR2, TRAF3, TLR10, ERBIN, ECSIT, NOD1, TLR6, LY86, TAB3, TAB2, NOD2, IRAK3, MAP3K20, CD180, TLR3, TAB1, TICAM2, TLR1, TANK, NLRX1, G1U1Z9_RABIT, TRAF6, TLR8, MAVS, CARD6, STING1, IRAK1, MAP2K3, IRAK4, TIRAP, MYD88, PELI1, TBK1, PELI3, UNC93B1, TLR9
Mixed, incl. MyD88-dependent toll-like receptor signaling pathway, and IRAK2 mediated activation of TAK1 complex upon TLR7/8 or 9 stimulation: NLRC5, TRAF4, MAP3K7, TLR4, PELI2, IRAK2, TLR2, TRAF3, TLR10, ECSIT, TLR6, LY86, TAB3, TAB2, IRAK3, MAP3K20, CD180, TLR3, TAB1, TICAM2, TLR1, TANK, NLRX1, G1U1Z9_RABIT, TRAF6, TLR8, MAVS, STING1, IRAK1, MAP2K3, IRAK4, TIRAP, MYD88, PELI1, TBK1, PELI3, UNC93B1, TLR9
Mixed, incl. MyD88-dependent toll-like receptor signaling pathway, and IRAK2 mediated activation of TAK1 complex upon TLR7/8 or 9 stimulation: TRAF4, MAP3K7, TLR4, PELI2, IRAK2, TLR2, TLR10, ECSIT, TLR6, LY86, TAB3, TAB2, IRAK3, MAP3K20, CD180, TLR3, TAB1, TICAM2, TLR1, TRAF6, TLR8, IRAK1, MAP2K3, IRAK4, TIRAP, MYD88, PELI1, PELI3, UNC93B1, TLR9
IRAK2 mediated activation of TAK1 complex, and Pellino family: TRAF4, MAP3K7, IRAK2, ECSIT, TAB3, TAB2, TAB1, TRAF6, IRAK1, IRAK4, MYD88, PELI1, PELI3
IRAK2 mediated activation of TAK1 complex, and Toll-like receptor 8 signaling pathway: MAP3K7, IRAK2, TAB3, TAB2, TAB1, IRAK1, IRAK4, MYD88
MyD88-dependent toll-like receptor signaling pathway, and TIR domain: TLR4, TLR2, TLR10, TLR6, TLR3, TICAM2, TLR1, TLR8, TIRAP, UNC93B1, TLR9
MyD88-dependent toll-like receptor signaling pathway, and TIR domain: TLR4, TLR2, TLR6, TICAM2, TIRAP, TLR9
STAT6-mediated induction of chemokines, and Activation of IRF3/IRF7 mediated by TBK1/IKK epsilon: TRAF3, TANK, G1U1Z9_RABIT, MAVS, STING1, TBK1
CARD domain binding, and Drug-mediated inhibition of ERBB2 signaling: RIPK2, ERBIN, NOD1, NOD2, CARD6
Mixed, incl. RIP-mediated NFkB activation via ZBP1, and Negative regulation of interferon-beta production: REL, NFKB2, MAP3K8, IKBKB, TNIP2, NFKBIA, NFKBID, PIR, NFKBIB, NFKB1, NFKBIE, CHUK, BCL3, IKBKG, ENSOCUP00000046340
RIP-mediated NFkB activation via ZBP1, and D-serine transport: REL, NFKB2, IKBKB, NFKBIA, NFKBIB, NFKB1, NFKBIE, CHUK, IKBKG, ENSOCUP00000046340
IkappaB kinase activity, and NF-kappa-B essential modulator NEMO: IKBKB, NFKBIA, NFKBIB, CHUK, IKBKG
Rel homology domain, conserved site, and D-serine transport: REL, NFKB2, NFKB1, NFKBIE, ENSOCUP00000046340
Mixed, incl. Interleukin-1 family, and Interleukin-1 receptor family: CASP1, GSDMD, PYCARD, MEFV, IL18, IL36RN, NLRP3, IL18RAP, IL36G, IL1R1, CASP4, IL1A, NLRP12, IL18BP, IL33, IL36A, IL1RL1, IL18R1, IL1R2, NLRP2, IL1RN, IL1B, IL37, PANX1, LOC100358658, IL1RL2, ENSOCUP00000038449, NLRP10, IL1RAP
Interleukin-1 family, and Interleukin-1 receptor type I/II: IL18, IL36RN, IL18RAP, IL36G, IL1R1, IL1A, IL18BP, IL33, IL36A, IL1RL1, IL18R1, IL1R2, IL1RN, IL1B, IL37, IL1RL2, IL1RAP
Interleukin-1 family, and interleukin-1 receptor activity: IL36RN, IL36G, IL1R1, IL1A, IL33, IL36A, IL1RL1, IL1R2, IL1RN, IL1B, IL1RL2, IL1RAP
Interleukin-1 conserved site, and interleukin-1 receptor activity: IL1R1, IL1A, IL1R2, IL1RN, IL1B
Cellular response to interleukin-18, and interleukin-18 binding: IL18, IL18RAP, IL18BP, IL18R1, IL37
Inflammasome complex, and NACHT-associated domain: CASP1, GSDMD, PYCARD, MEFV, NLRP3, CASP4, NLRP12, NLRP2, PANX1, LOC100358658, ENSOCUP00000038449
NLRP3 inflammasome complex, and NACHT-associated domain: CASP1, GSDMD, PYCARD, NLRP3, NLRP12, LOC100358658
Apoptosis - multiple species, and Regulation by c-FLIP: CASP2, BCL2L1, BIRC7, PXDNL, TRAF1, BAX, BMF, BIRC6, G1SSE7_RABIT, BCL2L11, TRAF5, BIRC3, CASP7, CFLAR, RIPK1, APAF1, BCL2L10, MCL1, BIRC2, HRK, HTRA2, BID, ANXA5, ANXA3, LOC100354468, ENDOG, LOC100341515, TRADD, LOC100353673, CASP10, G1TUQ7_RABIT, BCL2L2, LOC108178730, BOK, LOC100357840, G1TYG1_RABIT, FASLG, DIABLO, G1TZR9_RABIT, PXDN, GLMP, BAK1, XIAP, PMAIP1, FAS, CASP3, BBC3, TNFRSF1A, CASP9, CASP8
Apoptosis - multiple species, and Regulation by c-FLIP: CASP2, BIRC7, PXDNL, TRAF1, BIRC6, G1SSE7_RABIT, TRAF5, BIRC3, CASP7, CFLAR, RIPK1, APAF1, BIRC2, HTRA2, ANXA5, ANXA3, LOC100354468, ENDOG, LOC100341515, TRADD, LOC100353673, CASP10, G1TUQ7_RABIT, LOC100357840, G1TYG1_RABIT, FASLG, DIABLO, PXDN, XIAP, FAS, CASP3, TNFRSF1A, CASP9, CASP8
Mixed, incl. Activation of caspases through apoptosome-mediated cleavage, and Peroxidasin, peroxidase domain: CASP2, BIRC7, PXDNL, BIRC6, CASP7, APAF1, HTRA2, ANXA5, ANXA3, LOC100354468, ENDOG, LOC100341515, LOC100353673, G1TUQ7_RABIT, LOC100357840, G1TYG1_RABIT, DIABLO, PXDN, XIAP, CASP3, CASP9
Activation of caspases through apoptosome-mediated cleavage, and BIR repeat: CASP2, BIRC7, BIRC6, CASP7, APAF1, LOC100341515, LOC100353673, DIABLO, XIAP, CASP9
SMAC (DIABLO) binds to IAPs, and Apoptosome: BIRC7, CASP7, LOC100353673, XIAP, CASP9
Peroxidasin, peroxidase domain, and NADE modulates death signalling: PXDNL, LOC100354468, G1TYG1_RABIT, PXDN, CASP3
Regulation by c-FLIP, and BIRC2/BIRC3, UBA domain: TRAF1, TRAF5, BIRC3, CFLAR, RIPK1, BIRC2, TRADD, CASP10, TNFRSF1A, CASP8
TNF receptor-associated factor TRAF, metazoa, and Tumor necrosis factor binding: TRAF1, TRAF5, RIPK1, TRADD, TNFRSF1A
Bcl-2 family, and BH3-only proteins associate with and inactivate anti-apoptotic BCL-2 members: BCL2L1, BAX, BMF, BCL2L11, BCL2L10, MCL1, HRK, BID, BCL2L2, LOC108178730, BOK, BAK1
BAK complex, and BH3-only proteins associate with and inactivate anti-apoptotic BCL-2 members: BCL2L1, BAX, BID, LOC108178730, BAK1
Positive regulation of mitochondrial fission, and Mitofusin family: MFF, BNIP3, MAP1A, MARCHF5, PINK1, MFN2, BNIP3L, OMA1, BCL2L13, FIS1, MFF-2, PGAM5, MIEF2, FUNDC1, OPA1, MIEF1, BCL2, MFN1, DNM1L, ENSOCUP00000042868
Positive regulation of mitochondrial fission, and Mitofusin family: MFF, MARCHF5, PINK1, MFN2, OMA1, FIS1, MIEF2, OPA1, MFN1, DNM1L, ENSOCUP00000042868
Mitofusin family, and Regulation of Apoptosis: PINK1, MFN2, OMA1, OPA1, MFN1, ENSOCUP00000042868
Regulation of peroxisome organization, and Negative regulation of fatty acid transport: MFF, MARCHF5, FIS1, MIEF2, DNM1L
